Glycerol degradation via glycerol kinase pathway in Planotetraspora kaengkrachanensis

Class: Polyol metabolism. Proteins placed by automatic annotation (unreviewed entries).

Sub-pathway: sn-glycerol 3-phosphate from glycerol
Step 1 of 1: glycerol kinase (EC 2.7.1.30). Genes: glpK_1 (Pka01_11240, A0A8J3LSK4), glpK_2 (Pka01_11270, A0A8J3M6B2)
  glycerol + ATP = sn-glycerol 3-phosphate + ADP + H(+) [RHEA:21644]
